Enzyme: Cdkn3
Organism: Rattus norvegicus (translated from human by orthology)
Modification: phosphorylation

Substrates and sites (the sources may list a subunit or partner of the modifying enzyme):
- Cdk2: Thr160 [KEA, SIGNOR; PMID 15671017, 11463386]